DNA replication in Amniculicola lignicola CBS 123094

Class: Genetic information processing. Proteins placed by automatic annotation (unreviewed entries).

Member: ribonucleoside-diphosphate reductase (EC 1.17.4.1). Genes: P154DRAFT_524739 (A0A6A5W9I7)
  a 2'-deoxyribonucleoside 5'-diphosphate + [thioredoxin]-disulfide + H2O = a ribonucleoside 5'-diphosphate + [thioredoxin]-dithiol [RHEA:23252]
